Glutathione metabolism - Neorickettsia risticii
KEGG pathway nri00480
Organism: Neorickettsia risticii (Prokaryotes > Bacteria > Alphaproteobacteria > Neorickettsia)
The steps and any description are KEGG's general ones. This genome's genes are matched to them by orthology.
Class: Metabolism > Metabolism of other amino acids

Glutathione biosynthesis, glutamate => glutathione (module M00118, complete in this genome)
1) L-Glutamate => gamma-L-Glutamyl-L-cysteine. ATP + L-Glutamate + L-Cysteine <=> ADP + Orthophosphate + gamma-L-Glutamyl-L-cysteine (R00894, EC 6.3.2.2). Catalysed by glutamate---cysteine ligase: gshA (NRI_0299).
2) gamma-L-Glutamyl-L-cysteine => Glutathione. ATP + gamma-L-Glutamyl-L-cysteine + Glycine <=> ADP + Orthophosphate + Glutathione (R00497, EC 6.3.2.3). Catalysed by glutathione synthase: NRI_0181.

Further reactions
Cys-Gly => Glycine + L-Cysteine. Cys-Gly + H2O <=> L-Cysteine + Glycine (R00899, EC 3.4.11.1). Catalysed by leucyl aminopeptidase: NRI_0450.
R-S-Cysteinylglycine => S-Substituted L-cysteine + Glycine. R-S-Cysteinylglycine + H2O <=> S-Substituted L-cysteine + Glycine (R04951, EC 3.4.11.1). Catalysed by leucyl aminopeptidase: NRI_0450.
NADP+ => NADPH. Isocitrate + NADP+ <=> 2-Oxoglutarate + CO2 + NADPH + H+ (R00267, EC 1.1.1.42). Catalysed by isocitrate dehydrogenase: icd (NRI_0168).

Modules complete in this genome
Glutathione biosynthesis, glutamate => glutathione (M00118)
